Organism: Homo sapiens
Modification: phosphorylation
Evidence: text mining, prediction, high-throughput screens or automatic expansion of pathway diagrams; not curated as such by hand; the effect may be indirect

Proteins and sites reported downstream:
1. [this protein]: Ser40 [Sparser; PMID 27151674]; Tyr576 [REACH; PMID 26122708]
2. SQSTM1: Ser349 [REACH; PMID 33875681]

Upstream protein: NFE2L2
Protein name: Nuclear factor erythroid 2-related factor 2